Pyrimidine salvage in Thermotomaculum hydrothermale AC55

Genome GCF_016592575.1 (Acidobacteriota); 7 of 11 orthologous groups present.

- Cdd, Cytidine deaminase (COG0295; EC 3.5.4.5): TTHT_RS06980 (WP_201327255.1, 133 aa)
  (1) cytidine + H2O + H(+) = uridine + NH4(+). (2) 2'-deoxycytidine + H2O + H(+) = 2'-deoxyuridine + NH4(+)
- SsnA, Cytosine deaminase (COG0402; EC 3.5.4.1): TTHT_RS03920 (WP_201328733.1, 417 aa), TTHT_RS06660 (WP_201327198.1, 455 aa)
  cytosine + H2O + H(+) = uracil + NH4(+)
- PyrR, Uracil phosphoribosyltransferase (COG2065; EC 2.4.2.9): TTHT_RS02840 (WP_201328528.1, 179 aa)
  UMP + diphosphate = 5-phospho-alpha-D-ribose 1-diphosphate + uracil
- Udk, Uridine kinase (COG0572; EC 2.7.1.48): TTHT_RS10705 (WP_201327975.1, 206 aa)
  (1) uridine + ATP = UMP + ADP + H(+). (2) cytidine + ATP = CMP + ADP + H(+)
- DeoA, Thymidine phosphorylase (COG0213; EC 2.4.2.4): TTHT_RS00515 (WP_201328086.1, 432 aa)
  thymidine + phosphate = 2-deoxy-alpha-D-ribose 1-phosphate + thymine
- NrdA, Ribonucleotide reductase alpha subunit (COG0209; EC 1.17.4.1): TTHT_RS04125 (WP_201328772.1, 1161 aa)
  a 2'-deoxyribonucleoside 5'-diphosphate + [thioredoxin]-disulfide + H2O = a ribonucleoside 5'-diphosphate + [thioredoxin]-dithiol
- Tdk, Thymidine kinase (COG1435; EC 2.7.1.21): TTHT_RS10645 (WP_269089388.1, 190 aa)
  thymidine + ATP = dTMP + ADP + H(+)
Not found in this genome: Upp (COG0035), NrdB (COG0208), Udp (COG2820), URH1 (COG1957)
